Pathway: Tryptophan metabolism - Limnochorda pilosa
KEGG pathway lpil00380
Organism: Limnochorda pilosa (Prokaryotes > Bacteria > other Bacillota > Limnochorda)
Projected from a reference pathway through KEGG orthologs, so not all of it need apply to this organism.
Class: Metabolism > Amino acid metabolism

## Reactions
2-Aminomuconate semialdehyde => 2-Aminomuconate. 2-Aminomuconate semialdehyde + NAD+ + H2O <=> 2-Aminomuconate + H+ + NADH (R03889, EC 1.2.1.32). Catalysed by aminomuconate-semialdehyde/2-hydroxymuconate-6-semialdehyde dehydrogenase: LIP_2170.
Indole-3-acetaldehyde => Indole-3-acetate. Indole-3-acetaldehyde + NAD+ + H2O <=> Indole-3-acetate + NADH + H+ (R02678, EC 1.2.1.3). Catalysed by aldehyde dehydrogenase (NAD+): LIP_0768.
2-Oxoadipate => Glutaryl-CoA. 2-Oxoadipate + CoA + NAD+ <=> Glutaryl-CoA + CO2 + NADH + H+ (R01933, EC 1.2.1.-). Catalysed by dihydrolipoyl dehydrogenase: LIP_0199.
Acetoacetyl-CoA => Acetyl-CoA. 2 Acetyl-CoA <=> CoA + Acetoacetyl-CoA (R00238, EC 2.3.1.9). Catalysed by acetyl-CoA C-acetyltransferase: LIP_0819, LIP_1922.
5-Hydroxyindoleacetaldehyde => 5-Hydroxyindoleacetate. 5-Hydroxyindoleacetaldehyde + NAD+ + H2O <=> 5-Hydroxyindoleacetate + H+ + NADH (R04903, EC 1.2.1.3). Catalysed by aldehyde dehydrogenase (NAD+): LIP_0768.
